MapMan bin: Protein translocation > nucleus > nucleocytoplasmic transport > nuclear pore complex (NPC) > outer ring > scaffold nucleoporin (ELYS)
Species: Citrus clementina
Database: MapMan bin assignment (PLAZA 5.0)
Identifier: 23.5.1.1.1.10
Parent bin: Protein translocation > nucleus > nucleocytoplasmic transport > nuclear pore complex (NPC) > outer ring

Genes assigned to this bin (1):
- LOC18048196 (E3 ubiquitin-protein ligase HOS1)
